Pentose phosphate pathway in Atopobacter phocae ATCC BAA 285
Subsystem of EMBL GEMs Atopobacter phocae ATCC BAA 285, a genome-scale metabolic model of Atopobacter phocae ATCC BAA 285. It holds 10 reactions and 9 genes.
The model file names no subsystems; reactions are grouped by the subsystem or pathway that their identifiers have in BiGG, VMH, KEGG or MetaCyc, so a group may be only a fragment of its pathway.

1. 2-dehydro-3-deoxy-phosphogluconate aldolase (EDA), EC 4.1.2.55
   2-Dehydro-3-deoxy-D-gluconate 6-phosphate => Glyceraldehyde 3-phosphate + Pyruvate  (cytosol)

2. Transaldolase (TALA), EC 2.2.1.2
   Glyceraldehyde 3-phosphate + Sedoheptulose 7-phosphate <=> D-Erythrose 4-phosphate + D-Fructose 6-phosphate  (cytosol)
   Genes: WP_025728695.1

3. Transketolase (TKT2), EC 2.2.1.1
   D-Erythrose 4-phosphate + D-Xylulose 5-phosphate <=> D-Fructose 6-phosphate + Glyceraldehyde 3-phosphate  (cytosol)
   Genes: WP_025728264.1

4. Transketolase (TKT1), EC 2.2.1.1
   Alpha-D-Ribose 5-phosphate + D-Xylulose 5-phosphate <=> Glyceraldehyde 3-phosphate + Sedoheptulose 7-phosphate  (cytosol)
   Genes: WP_025728264.1

5. Glucose 6-phosphate dehydrogenase (G6PDH2r), EC 1.1.1.49
   D-Glucose 6-phosphate + NADP+ <=> 6-phospho-D-glucono-1,5-lactone + H+ + NADPH  (cytosol)
   Genes: WP_035445910.1

6. 6-phosphogluconolactonase (PGL), EC 3.1.1.31
   6-phospho-D-glucono-1,5-lactone + H2O => 6-Phospho-D-gluconate + H+  (cytosol)
   Genes: WP_025728920.1

7. Phosphogluconate dehydrogenase (GND), EC 1.1.1.44
   6-Phospho-D-gluconate + NADP+ => CO2 + NADPH + D-Ribulose 5-phosphate  (cytosol)
   Genes: WP_025728526.1 or WP_025730751.1

8. Ribulose 5-phosphate 3-epimerase (RPE), EC 5.1.3.1
   D-Ribulose 5-phosphate <=> D-Xylulose 5-phosphate  (cytosol)
   Genes: WP_025728055.1

9. Ribose-5-phosphate isomerase (RPI), EC 5.3.1.6
   Alpha-D-Ribose 5-phosphate <=> D-Ribulose 5-phosphate  (cytosol)
   Genes: WP_025730622.1

10. Glucose 6 phosphate isomerase (G6PI), EC 5.3.1.9
   D-Glucose 6-phosphate <=> Beta D glucose 6 phosphate  (cytosol)
   Genes: WP_025730290.1

Genes: WP_035445910.1, WP_025730290.1, WP_025728526.1, WP_025730751.1, WP_025728920.1, WP_025728055.1, WP_025730622.1, WP_025728695.1, WP_025728264.1